Organism: Empedobacter tilapiae. Proteins placed by automatic annotation (unreviewed entries).

Sub-pathway: IMP from 5-formamido-1-(5-phospho-D-ribosyl)imidazole-4-carboxamide
Step 1 of 1: IMP cyclohydrolase (EC 3.5.4.10); phosphoribosylaminoimidazolecarboxamide formyltransferase (EC 2.1.2.3). Genes: purH (E4J94_03285, A0A4Z1BIF4)
  IMP + H2O = 5-formamido-1-(5-phospho-D-ribosyl)imidazole-4-carboxamide [RHEA:18445]
  (6R)-10-formyltetrahydrofolate + 5-amino-1-(5-phospho-beta-D-ribosyl)imidazole-4-carboxamide = 5-formamido-1-(5-phospho-D-ribosyl)imidazole-4-carboxamide + (6S)-5,6,7,8-tetrahydrofolate [RHEA:22192]

Sub-pathway: N(1)-(5-phospho-D-ribosyl)glycinamide from 5-phospho-alpha-D-ribose 1-diphosphate
Step 1 of 2: amidophosphoribosyltransferase (EC 2.4.2.14). Genes: purF (E4J94_03235, A0A4Z1BIE5)
  5-phospho-beta-D-ribosylamine + L-glutamate + diphosphate = 5-phospho-alpha-D-ribose 1-diphosphate + L-glutamine + H2O [RHEA:14905]
Step 2 of 2: phosphoribosylamine--glycine ligase (EC 6.3.4.13). Genes: purD (E4J94_03295, A0A4Z1BUU0)
  5-phospho-beta-D-ribosylamine + glycine + ATP = N(1)-(5-phospho-beta-D-ribosyl)glycinamide + ADP + phosphate + H(+) [RHEA:17453]

Sub-pathway: N(2)-formyl-N(1)-(5-phospho-D-ribosyl)glycinamide from N(1)-(5-phospho-D-ribosyl)glycinamide (10-formyl THF route)
Step 1 of 1: phosphoribosylglycinamide formyltransferase 1 (EC 2.1.2.2). Genes: purN (E4J94_03280, A0A4Z1BQF2)
  N(1)-(5-phospho-beta-D-ribosyl)glycinamide + (6R)-10-formyltetrahydrofolate = N(2)-formyl-N(1)-(5-phospho-beta-D-ribosyl)glycinamide + (6S)-5,6,7,8-tetrahydrofolate + H(+) [RHEA:15053]

Sub-pathway: 5-amino-1-(5-phospho-D-ribosyl)imidazole from N(2)-formyl-N(1)-(5-phospho-D-ribosyl)glycinamide
Step 2 of 2: phosphoribosylformylglycinamidine cyclo-ligase (EC 6.3.3.1). Genes: purM (E4J94_03240, A0A4Z1BXL0)
  2-formamido-N(1)-(5-O-phospho-beta-D-ribosyl)acetamidine + ATP = 5-amino-1-(5-phospho-beta-D-ribosyl)imidazole + ADP + phosphate + H(+) [RHEA:23032]

Sub-pathway: 5-amino-1-(5-phospho-D-ribosyl)imidazole-4-carboxylate from 5-amino-1-(5-phospho-D-ribosyl)imidazole (N5-CAIR route)
Step 1 of 2: 5-(carboxyamino)imidazole ribonucleotide synthase (EC 6.3.4.18). Genes: purK (E4J94_10390, A0A4Z1B6S5)
  5-amino-1-(5-phospho-beta-D-ribosyl)imidazole + hydrogencarbonate + ATP = 5-carboxyamino-1-(5-phospho-D-ribosyl)imidazole + ADP + phosphate + 2 H(+) [RHEA:19317]
Step 2 of 2: 5-(carboxyamino)imidazole ribonucleotide mutase (EC 5.4.99.18). Genes: purE (E4J94_10385, A0A4Z1BWJ8)
  5-carboxyamino-1-(5-phospho-D-ribosyl)imidazole + H(+) = 5-amino-1-(5-phospho-D-ribosyl)imidazole-4-carboxylate [RHEA:13193]

Sub-pathway: 5-amino-1-(5-phospho-D-ribosyl)imidazole-4-carboxamide from 5-amino-1-(5-phospho-D-ribosyl)imidazole-4-carboxylate
Step 1 of 2: phosphoribosylaminoimidazolesuccinocarboxamide synthase (EC 6.3.2.6). Genes: purC (E4J94_03230, A0A4Z1BQE2)
  5-amino-1-(5-phospho-D-ribosyl)imidazole-4-carboxylate + L-aspartate + ATP = (2S)-2-[5-amino-1-(5-phospho-beta-D-ribosyl)imidazole-4-carboxamido]succinate + ADP + phosphate + 2 H(+) [RHEA:22628]
Step 2 of 2: adenylosuccinate lyase (EC 4.3.2.2). Genes: E4J94_03665 (A0A4Z1BQN1)
  N(6)-(1,2-dicarboxyethyl)-AMP = fumarate + AMP [RHEA:16853]
  (2S)-2-[5-amino-1-(5-phospho-beta-D-ribosyl)imidazole-4-carboxamido]succinate = 5-amino-1-(5-phospho-beta-D-ribosyl)imidazole-4-carboxamide + fumarate [RHEA:23920]

Pathway: IMP biosynthesis via de novo pathway (purine metabolism) in Empedobacter tilapiae.
